Pathway: Glycerolipid metabolism - Thermohahella caldifontis
KEGG pathway tcd00561
Organism: Thermohahella caldifontis (Prokaryotes > Bacteria > other Gammaproteobacteria > Thermohahella)
The steps and any description are KEGG's general ones. This genome's genes are matched to them by orthology.
Only part of this genome's gene assignments is listed here.
Class: Metabolism > Lipid metabolism

Acylglycerol degradation (module M00098, partly present):
1) Triacylglycerol => 1,2-Diacyl-sn-glycerol. Triacylglycerol + H2O <=> 1,2-Diacyl-sn-glycerol + Fatty acid (R02250, EC 3.1.1.3). Catalysed by triacylglycerol lipase: AAIA72_00480.
2) 1,2-Diacyl-sn-glycerol => 1-Acylglycerol. 1,2-Diacyl-sn-glycerol + H2O <=> 1-Acylglycerol + Fatty acid (R02687, EC 3.1.1.3). Catalysed by triacylglycerol lipase: AAIA72_00480.
3) 1-Acylglycerol => Glycerol. Reaction R01351.

Further reactions:
sn-Glycerol 3-phosphate => 1-Acyl-sn-glycerol 3-phosphate. sn-Glycerol 3-phosphate + Acyl-CoA <=> 1-Acyl-sn-glycerol 3-phosphate + CoA (R00851, EC 2.3.1.15). Catalysed by glycerol-3-phosphate O-acyltransferase: plsB (AAIA72_00515).
Glycerol => sn-Glycerol 3-phosphate. ATP + Glycerol <=> ADP + sn-Glycerol 3-phosphate (R00847, EC 2.7.1.30). Catalysed by glycerol kinase: glpK (AAIA72_07755).
D-Glycerate => 3-Phospho-D-glycerate. ATP + D-Glycerate <=> ADP + 3-Phospho-D-glycerate (R01514, EC 2.7.1.31). Catalysed by D-glycerate 3-kinase: AAIA72_06490.
Acyl-[acyl-carrier protein] => Acyl phosphate. Acyl-[acyl-carrier protein] + Orthophosphate <=> Acyl phosphate + Acyl-carrier protein (R12240, EC 2.3.1.274). Catalysed by phosphate acyltransferase: plsX (AAIA72_05445).
